Cationic antimicrobial peptide (CAMP) resistance - Melaminivora suipulveris
KEGG pathway mela01503
Organism: Melaminivora suipulveris (Prokaryotes > Bacteria > Betaproteobacteria > Melaminivora)
Projected from a reference pathway through KEGG orthologs, so not all of it need apply to this organism.
Class: Human Diseases > Drug resistance: antimicrobial

[Interactions and regulation (reference wiring, genes placed by orthology)]
  C6568_02240 [acrA]/C6568_10715 [acrA] binds C6568_10710 [acrB].
  The complex of C6568_02240 [acrA]/C6568_10715 [acrA] + C6568_10710 [acrB] binds C6568_00970 [tolC].
  C6568_17660 [lpxA] activates KDO2-lipid A.

[Genes]
  C6568_16315: phosphoethanolamine transferase [K03760; EC 2.7.8.43]
  C6568_13435: N-acetylmuramoyl-L-alanine amidase [K01448; EC 3.5.1.28]
  C6568_12340: peptidase [K04771; EC 3.4.21.107]
  C6568_03145: serine peptidase [K04771; EC 3.4.21.107]
  C6568_07380: disulfide bond formation protein DsbA [K03673; EC 1.8.4.15]
  C6568_01830: peptidylprolyl isomerase [K03767; EC 5.2.1.8]
  C6568_02240: efflux transporter periplasmic adaptor subunit [K03585]
  C6568_10715: efflux transporter periplasmic adaptor subunit [K03585]
  C6568_10710: multidrug efflux RND transporter permease subunit [K18138]
  C6568_00970: transporter [K12340]
  C6568_17660: acyl-[acyl-carrier-protein]--UDP-N-acetylglucosamine O-acyltransferase [K00677; EC 2.3.1.129]
